Fatty acid biosynthesis in Rotaria sordida

Class: Lipid metabolism. Proteins placed by automatic annotation (unreviewed entries).

Member: 3-hydroxyacyl-[acyl-carrier-protein] dehydratase (EC 4.2.1.59); 3-oxoacyl-[acyl-carrier-protein] reductase (EC 1.1.1.100); beta-ketoacyl-[acyl-carrier-protein] synthase I (EC 2.3.1.41); enoyl-[acyl-carrier-protein] reductase (NADPH, Re-specific) (EC 1.3.1.39); enoyl-[acyl-carrier-protein] reductase (EC 1.3.1.104); oleoyl-[acyl-carrier-protein] hydrolase (EC 3.1.2.14); [acyl-carrier-protein] S-acetyltransferase (EC 2.3.1.38). Genes: JXQ802_LOCUS20892 (A0A814RJ15)
  a (3R)-hydroxyacyl-[ACP] = a (2E)-enoyl-[ACP] + H2O [RHEA:13097]
  (3R)-hydroxydecanoyl-[ACP] = (2E)-decenoyl-[ACP] + H2O [RHEA:41860]
  a (3R)-hydroxyacyl-[ACP] + NADP(+) = a 3-oxoacyl-[ACP] + NADPH + H(+) [RHEA:17397]
  a fatty acyl-[ACP] + malonyl-[ACP] + H(+) = a 3-oxoacyl-[ACP] + holo-[ACP] + CO2 [RHEA:22836]
  dodecanoyl-[ACP] + malonyl-[ACP] + H(+) = 3-oxotetradecanoyl-[ACP] + holo-[ACP] + CO2 [RHEA:41884]
  octanoyl-[ACP] + malonyl-[ACP] + H(+) = 3-oxodecanoyl-[ACP] + holo-[ACP] + CO2 [RHEA:41852]
  decanoyl-[ACP] + malonyl-[ACP] + H(+) = 3-oxododecanoyl-[ACP] + holo-[ACP] + CO2 [RHEA:41868]
  hexanoyl-[ACP] + malonyl-[ACP] + H(+) = 3-oxooctanoyl-[ACP] + holo-[ACP] + CO2 [RHEA:41836]
  tetradecanoyl-[ACP] + malonyl-[ACP] + H(+) = 3-oxohexadecanoyl-[ACP] + holo-[ACP] + CO2 [RHEA:41900]
  butanoyl-[ACP] + malonyl-[ACP] + H(+) = 3-oxohexanoyl-[ACP] + holo-[ACP] + CO2 [RHEA:41820]
  a 2,3-saturated acyl-[ACP] + NADP(+) = a (2E)-enoyl-[ACP] + NADPH + H(+) [RHEA:22564]
  (3R)-hydroxyhexadecanoyl-[ACP] = (2E)-hexadecenoyl-[ACP] + H2O [RHEA:41908]
  (3R)-hydroxyoctanoyl-[ACP] = (2E)-octenoyl-[ACP] + H2O [RHEA:41844]
  (3R)-hydroxydodecanoyl-[ACP] = (2E)-dodecenoyl-[ACP] + H2O [RHEA:41876]
  3-oxohexadecanoyl-[ACP] + NADPH + H(+) = (3R)-hydroxyhexadecanoyl-[ACP] + NADP(+) [RHEA:41904]
  (2E)-butenoyl-[ACP] + NADPH + H(+) = butanoyl-[ACP] + NADP(+) [RHEA:41812]
  3-oxohexanoyl-[ACP] + NADPH + H(+) = (3R)-hydroxyhexanoyl-[ACP] + NADP(+) [RHEA:41824]
  hexadecanoyl-[ACP] + malonyl-[ACP] + H(+) = 3-oxooctadecanoyl-[ACP] + holo-[ACP] + CO2 [RHEA:41916]
  (3R)-hydroxybutanoyl-[ACP] = (2E)-butenoyl-[ACP] + H2O [RHEA:41808]
  3-oxobutanoyl-[ACP] + NADPH + H(+) = (3R)-hydroxybutanoyl-[ACP] + NADP(+) [RHEA:41804]
  (3R)-hydroxytetradecanoyl-[ACP] = (2E)-tetradecenoyl-[ACP] + H2O [RHEA:41892]
  3-oxooctanoyl-[ACP] + NADPH + H(+) = (3R)-hydroxyoctanoyl-[ACP] + NADP(+) [RHEA:41840]
  (3R)-hydroxyhexanoyl-[ACP] = (2E)-hexenoyl-[ACP] + H2O [RHEA:41828]
  3-oxodecanoyl-[ACP] + NADPH + H(+) = (3R)-hydroxydecanoyl-[ACP] + NADP(+) [RHEA:41856]
  (2E)-octadecenoyl-[ACP] + NADPH + H(+) = octadecanoyl-[ACP] + NADP(+) [RHEA:41928]
  (2E)-decenoyl-[ACP] + NADPH + H(+) = decanoyl-[ACP] + NADP(+) [RHEA:41864]
  (2E)-dodecenoyl-[ACP] + NADPH + H(+) = dodecanoyl-[ACP] + NADP(+) [RHEA:41880]
  3-oxododecanoyl-[ACP] + NADPH + H(+) = (3R)-hydroxydodecanoyl-[ACP] + NADP(+) [RHEA:41872]
  (2E)-tetradecenoyl-[ACP] + NADPH + H(+) = tetradecanoyl-[ACP] + NADP(+) [RHEA:41896]
  acetyl-[ACP] + malonyl-[ACP] + H(+) = 3-oxobutanoyl-[ACP] + holo-[ACP] + CO2 [RHEA:41800]
  3-oxotetradecanoyl-[ACP] + NADPH + H(+) = (3R)-hydroxytetradecanoyl-[ACP] + NADP(+) [RHEA:41888]
  tetradecanoyl-[ACP] + H2O = tetradecanoate + holo-[ACP] + H(+) [RHEA:30123]
  (2E)-hexenoyl-[ACP] + NADPH + H(+) = hexanoyl-[ACP] + NADP(+) [RHEA:41832]
  (2E)-hexadecenoyl-[ACP] + NADPH + H(+) = hexadecanoyl-[ACP] + NADP(+) [RHEA:41912]
  holo-[ACP] + acetyl-CoA = acetyl-[ACP] + CoA [RHEA:41788]
  hexadecanoyl-[ACP] + H2O = hexadecanoate + holo-[ACP] + H(+) [RHEA:41932]
  3-oxooctadecanoyl-[ACP] + NADPH + H(+) = (3R)-hydroxyoctadecanoyl-[ACP] + NADP(+) [RHEA:41920]
  (2E)-octenoyl-[ACP] + NADPH + H(+) = octanoyl-[ACP] + NADP(+) [RHEA:41848]
  (3R)-hydroxyoctadecanoyl-[ACP] = (2E)-octadecenoyl-[ACP] + H2O [RHEA:41924]
Member: 3-hydroxyacyl-[acyl-carrier-protein] dehydratase (EC 4.2.1.59); 3-oxoacyl-[acyl-carrier-protein] reductase (EC 1.1.1.100); beta-ketoacyl-[acyl-carrier-protein] synthase I (EC 2.3.1.41); enoyl-[acyl-carrier-protein] reductase (NADPH, Re-specific) (EC 1.3.1.39); enoyl-[acyl-carrier-protein] reductase (EC 1.3.1.104); oleoyl-[acyl-carrier-protein] hydrolase (EC 3.1.2.14); [acyl-carrier-protein] S-acetyltransferase (EC 2.3.1.38). Genes: JXQ802_LOCUS21258 (A0A813TZ91)
  a (3R)-hydroxyacyl-[ACP] = a (2E)-enoyl-[ACP] + H2O [RHEA:13097]
  (3R)-hydroxydecanoyl-[ACP] = (2E)-decenoyl-[ACP] + H2O [RHEA:41860]
  a (3R)-hydroxyacyl-[ACP] + NADP(+) = a 3-oxoacyl-[ACP] + NADPH + H(+) [RHEA:17397]
  a fatty acyl-[ACP] + malonyl-[ACP] + H(+) = a 3-oxoacyl-[ACP] + holo-[ACP] + CO2 [RHEA:22836]
  tetradecanoyl-[ACP] + malonyl-[ACP] + H(+) = 3-oxohexadecanoyl-[ACP] + holo-[ACP] + CO2 [RHEA:41900]
  dodecanoyl-[ACP] + malonyl-[ACP] + H(+) = 3-oxotetradecanoyl-[ACP] + holo-[ACP] + CO2 [RHEA:41884]
  octanoyl-[ACP] + malonyl-[ACP] + H(+) = 3-oxodecanoyl-[ACP] + holo-[ACP] + CO2 [RHEA:41852]
  hexanoyl-[ACP] + malonyl-[ACP] + H(+) = 3-oxooctanoyl-[ACP] + holo-[ACP] + CO2 [RHEA:41836]
  decanoyl-[ACP] + malonyl-[ACP] + H(+) = 3-oxododecanoyl-[ACP] + holo-[ACP] + CO2 [RHEA:41868]
  butanoyl-[ACP] + malonyl-[ACP] + H(+) = 3-oxohexanoyl-[ACP] + holo-[ACP] + CO2 [RHEA:41820]
  a 2,3-saturated acyl-[ACP] + NADP(+) = a (2E)-enoyl-[ACP] + NADPH + H(+) [RHEA:22564]
  (3R)-hydroxyhexadecanoyl-[ACP] = (2E)-hexadecenoyl-[ACP] + H2O [RHEA:41908]
  3-oxooctanoyl-[ACP] + NADPH + H(+) = (3R)-hydroxyoctanoyl-[ACP] + NADP(+) [RHEA:41840]
  (3R)-hydroxyhexanoyl-[ACP] = (2E)-hexenoyl-[ACP] + H2O [RHEA:41828]
  3-oxodecanoyl-[ACP] + NADPH + H(+) = (3R)-hydroxydecanoyl-[ACP] + NADP(+) [RHEA:41856]
  (3R)-hydroxybutanoyl-[ACP] = (2E)-butenoyl-[ACP] + H2O [RHEA:41808]
  (3R)-hydroxytetradecanoyl-[ACP] = (2E)-tetradecenoyl-[ACP] + H2O [RHEA:41892]
  3-oxohexadecanoyl-[ACP] + NADPH + H(+) = (3R)-hydroxyhexadecanoyl-[ACP] + NADP(+) [RHEA:41904]
  (3R)-hydroxyoctanoyl-[ACP] = (2E)-octenoyl-[ACP] + H2O [RHEA:41844]
  3-oxohexanoyl-[ACP] + NADPH + H(+) = (3R)-hydroxyhexanoyl-[ACP] + NADP(+) [RHEA:41824]
  hexadecanoyl-[ACP] + malonyl-[ACP] + H(+) = 3-oxooctadecanoyl-[ACP] + holo-[ACP] + CO2 [RHEA:41916]
  (2E)-butenoyl-[ACP] + NADPH + H(+) = butanoyl-[ACP] + NADP(+) [RHEA:41812]
  3-oxobutanoyl-[ACP] + NADPH + H(+) = (3R)-hydroxybutanoyl-[ACP] + NADP(+) [RHEA:41804]
  (3R)-hydroxydodecanoyl-[ACP] = (2E)-dodecenoyl-[ACP] + H2O [RHEA:41876]
  (2E)-hexenoyl-[ACP] + NADPH + H(+) = hexanoyl-[ACP] + NADP(+) [RHEA:41832]
  (2E)-hexadecenoyl-[ACP] + NADPH + H(+) = hexadecanoyl-[ACP] + NADP(+) [RHEA:41912]
  3-oxododecanoyl-[ACP] + NADPH + H(+) = (3R)-hydroxydodecanoyl-[ACP] + NADP(+) [RHEA:41872]
  3-oxooctadecanoyl-[ACP] + NADPH + H(+) = (3R)-hydroxyoctadecanoyl-[ACP] + NADP(+) [RHEA:41920]
  tetradecanoyl-[ACP] + H2O = tetradecanoate + holo-[ACP] + H(+) [RHEA:30123]
  holo-[ACP] + acetyl-CoA = acetyl-[ACP] + CoA [RHEA:41788]
  (2E)-octenoyl-[ACP] + NADPH + H(+) = octanoyl-[ACP] + NADP(+) [RHEA:41848]
  (3R)-hydroxyoctadecanoyl-[ACP] = (2E)-octadecenoyl-[ACP] + H2O [RHEA:41924]
  (2E)-octadecenoyl-[ACP] + NADPH + H(+) = octadecanoyl-[ACP] + NADP(+) [RHEA:41928]
  hexadecanoyl-[ACP] + H2O = hexadecanoate + holo-[ACP] + H(+) [RHEA:41932]
  (2E)-decenoyl-[ACP] + NADPH + H(+) = decanoyl-[ACP] + NADP(+) [RHEA:41864]
  (2E)-dodecenoyl-[ACP] + NADPH + H(+) = dodecanoyl-[ACP] + NADP(+) [RHEA:41880]
  acetyl-[ACP] + malonyl-[ACP] + H(+) = 3-oxobutanoyl-[ACP] + holo-[ACP] + CO2 [RHEA:41800]
  3-oxotetradecanoyl-[ACP] + NADPH + H(+) = (3R)-hydroxytetradecanoyl-[ACP] + NADP(+) [RHEA:41888]
  (2E)-tetradecenoyl-[ACP] + NADPH + H(+) = tetradecanoyl-[ACP] + NADP(+) [RHEA:41896]
Member: very-long-chain (3R)-3-hydroxyacyl-CoA dehydratase (EC 4.2.1.134). Genes: JXQ802_LOCUS170 (A0A813MQQ0), JXQ802_LOCUS66 (A0A813PXA8), JXQ802_LOCUS56371 (A0A816FM66)
  a very-long-chain (3R)-3-hydroxyacyl-CoA = a very-long-chain (2E)-enoyl-CoA + H2O [RHEA:45812]
Other members. Genes: JXQ802_LOCUS25510 (A0A814KT79), JXQ802_LOCUS33830 (A0A814SHM9), JXQ802_LOCUS24399 (A0A814WCU2), JXQ802_LOCUS24486 (A0A814WH88), JXQ802_LOCUS27062 (A0A815A700), JXQ802_LOCUS41984 (A0A815V210), JXQ802_LOCUS57028 (A0A815W077), JXQ802_LOCUS55913 (A0A816FA97)
